# Lipoic acid metabolism - Leucobacter insecticola
KEGG pathway lins00785
Organism: Leucobacter insecticola (Prokaryotes > Bacteria > Actinomycetota > Leucobacter)
The steps and any description are KEGG's general ones. This genome's genes are matched to them by orthology.
Class: Metabolism > Metabolism of cofactors and vitamins

[Lipoic acid biosynthesis, plants and bacteria, octanoyl-ACP => dihydrolipoyl-E2/H (module M00881, complete in this genome)]
1. Octanoyl-[acp] => [Lipoyl-carrier protein E2]-N6-octanoyl-L-lysine. Octanoyl-[acp] + Lipoyl-carrier protein E2 <=> [Lipoyl-carrier protein E2]-N6-octanoyl-L-lysine + Acyl-carrier protein (R12427, EC 2.3.1.181). Catalysed by lipoyl(octanoyl) transferase: lipB (G7067_12395).
2. [Lipoyl-carrier protein E2]-N6-octanoyl-L-lysine => Enzyme N6-(dihydrolipoyl)lysine. [Lipoyl-carrier protein E2]-N6-octanoyl-L-lysine + [Fe-S] cluster scaffold protein carrying a [4Fe-4S]2+ cluster + 2 S-Adenosyl-L-methionine + 2 Reduced [2Fe-2S] ferredoxin + 8 H+ <=> Enzyme N6-(dihydrolipoyl)lysine + [Fe-S] cluster scaffold protein + 2 Hydrogen sulfide + 4 Fe2+ + 2 L-Methionine + 2 5'-Deoxyadenosine + 2 Oxidized [2Fe-2S] ferredoxin (R12423, EC 2.8.1.8). Catalysed by lipoyl synthase: lipA (G7067_12400).
3. From the substrate of step 1: Octanoyl-[acp] => [Glycine cleavage system H]-N6-octanoyl-L-lysine. Octanoyl-[acp] + Glycine cleavage system H <=> [Glycine cleavage system H]-N6-octanoyl-L-lysine + Acyl-carrier protein (R12428, EC 2.3.1.181). Catalysed by lipoyl(octanoyl) transferase: lipB.
4. [Glycine cleavage system H]-N6-octanoyl-L-lysine => Dihydrolipoylprotein. [Glycine cleavage system H]-N6-octanoyl-L-lysine + [Fe-S] cluster scaffold protein carrying a [4Fe-4S]2+ cluster + 2 S-Adenosyl-L-methionine + 2 Reduced [2Fe-2S] ferredoxin + 8 H+ <=> Dihydrolipoylprotein + [Fe-S] cluster scaffold protein + 2 Hydrogen sulfide + 4 Fe2+ + 2 L-Methionine + 2 5'-Deoxyadenosine + 2 Oxidized [2Fe-2S] ferredoxin (R12424, EC 2.8.1.8). Catalysed by lipoyl synthase: lipA.

[Glycine cleavage system (module M00621, complete in this genome)]
1. Glycine + Lipoylprotein <=> [Protein]-S8-aminomethyldihydrolipoyllysine + CO2 (R03425, EC 1.4.4.2). Catalysed by glycine cleavage system P protein (glycine dehydrogenase): gcvP (G7067_12860).
2. [Protein]-S8-aminomethyldihydrolipoyllysine + Tetrahydrofolate <=> Dihydrolipoylprotein + 5,10-Methylenetetrahydrofolate + Ammonia (R04125, EC 2.1.2.10). Catalysed by glycine cleavage system T protein (aminomethyltransferase): gcvT (G7067_12855).
3. Dihydrolipoylprotein <=> Lipoylprotein. Dihydrolipoylprotein + NAD+ <=> Lipoylprotein + NADH + H+ (R03815, EC 1.8.1.4). Catalysed by dihydrolipoyl dehydrogenase: lpdA (G7067_09385).
4. From the substrate of step 2: Glycine + Tetrahydrofolate => Ammonia + 5,10-Methylenetetrahydrofolate. Glycine + Tetrahydrofolate + NAD+ <=> 5,10-Methylenetetrahydrofolate + Ammonia + CO2 + NADH + H+ (R01221, EC 1.4.1.27). Catalysed by glycine cleavage system P protein (glycine dehydrogenase): gcvP; dihydrolipoyl dehydrogenase: lpdA; glycine cleavage system T protein (aminomethyltransferase): gcvT; glycine cleavage system H protein: gcvH (G7067_12850).

[Further reactions]
[Dihydrolipoyllysine-residue acetyltransferase] S-acetyldihydrolipoyllysine => Acetyl-CoA + Enzyme N6-(dihydrolipoyl)lysine. Acetyl-CoA + Enzyme N6-(dihydrolipoyl)lysine <=> CoA + [Dihydrolipoyllysine-residue acetyltransferase] S-acetyldihydrolipoyllysine (R02569, EC 2.3.1.12). Catalysed by pyruvate dehydrogenase E2 component (dihydrolipoyllysine-residue acetyltransferase): G7067_01090, sucB (G7067_09390).
Enzyme N6-(dihydrolipoyl)lysine <=> Enzyme N6-(lipoyl)lysine. Enzyme N6-(dihydrolipoyl)lysine + NAD+ <=> Enzyme N6-(lipoyl)lysine + NADH + H+ (R07618, EC 1.8.1.4). Catalysed by dihydrolipoyl dehydrogenase: lpdA.
Links Enzyme N6-(dihydrolipoyl)lysine + 2-Methylpropanoyl-CoA and [Dihydrolipoyllysine-residue (2-methylpropanoyl)transferase] S-(2-methylpropanoyl)dihydrolipoyllysine. 2-Methylpropanoyl-CoA + Enzyme N6-(dihydrolipoyl)lysine <=> CoA + [Dihydrolipoyllysine-residue (2-methylpropanoyl)transferase] S-(2-methylpropanoyl)dihydrolipoyllysine (R02662, EC 2.3.1.168). Catalysed by 2-oxoisovalerate dehydrogenase E2 component (dihydrolipoyl transacylase): G7067_03400.
Links Enzyme N6-(dihydrolipoyl)lysine + (S)-2-Methylbutanoyl-CoA and [Dihydrolipoyllysine-residue (2-methylpropanoyl)transferase] S-(2-methylbutanoyl)dihydrolipoyllysine. (S)-2-Methylbutanoyl-CoA + Enzyme N6-(dihydrolipoyl)lysine <=> CoA + [Dihydrolipoyllysine-residue (2-methylpropanoyl)transferase] S-(2-methylbutanoyl)dihydrolipoyllysine (R03174, EC 2.3.1.168). Catalysed by 2-oxoisovalerate dehydrogenase E2 component (dihydrolipoyl transacylase): G7067_03400.
Links Enzyme N6-(dihydrolipoyl)lysine + 3-Methylbutanoyl-CoA and [Dihydrolipoyllysine-residue (2-methylpropanoyl)transferase] S-(3-methylbutanoyl)dihydrolipoyllysine. 3-Methylbutanoyl-CoA + Enzyme N6-(dihydrolipoyl)lysine <=> CoA + [Dihydrolipoyllysine-residue (2-methylpropanoyl)transferase] S-(3-methylbutanoyl)dihydrolipoyllysine (R04097, EC 2.3.1.168). Catalysed by 2-oxoisovalerate dehydrogenase E2 component (dihydrolipoyl transacylase): G7067_03400.
2-Oxoglutarate + Thiamin diphosphate => 3-Carboxy-1-hydroxypropyl-ThPP. 2-Oxoglutarate + Thiamin diphosphate <=> 3-Carboxy-1-hydroxypropyl-ThPP + CO2 (R00621, EC 1.2.4.2). Catalysed by multifunctional 2-oxoglutarate metabolism enzyme: G7067_06500.
3-Carboxy-1-hydroxypropyl-ThPP + Enzyme N6-(lipoyl)lysine <=> [Dihydrolipoyllysine-residue succinyltransferase] S-succinyldihydrolipoyllysine + Thiamin diphosphate (R03316, EC 1.2.4.2). Catalysed by multifunctional 2-oxoglutarate metabolism enzyme: G7067_06500.
Links Thiamin diphosphate + 3-Methyl-2-oxobutanoic acid and 2-Methyl-1-hydroxypropyl-ThPP. 3-Methyl-2-oxobutanoic acid + Thiamin diphosphate <=> 2-Methyl-1-hydroxypropyl-ThPP + CO2 (R07599, EC 1.2.4.4). Catalysed by 2-oxoisovalerate dehydrogenase E1 component subunit alpha: G7067_03020, pdhA (G7067_03410); 2-oxoisovalerate dehydrogenase E1 component subunit beta: G7067_03025, G7067_03405.
Links 2-Methyl-1-hydroxypropyl-ThPP + Enzyme N6-(lipoyl)lysine and Thiamin diphosphate + [Dihydrolipoyllysine-residue (2-methylpropanoyl)transferase] S-(2-methylpropanoyl)dihydrolipoyllysine. 2-Methyl-1-hydroxypropyl-ThPP + Enzyme N6-(lipoyl)lysine <=> [Dihydrolipoyllysine-residue (2-methylpropanoyl)transferase] S-(2-methylpropanoyl)dihydrolipoyllysine + Thiamin diphosphate (R07600, EC 1.2.4.4). Catalysed by 2-oxoisovalerate dehydrogenase E1 component subunit alpha: G7067_03020, pdhA; 2-oxoisovalerate dehydrogenase E1 component subunit beta: G7067_03025, G7067_03405.
Links Thiamin diphosphate + 4-Methyl-2-oxopentanoate and 3-Methyl-1-hydroxybutyl-ThPP. 4-Methyl-2-oxopentanoate + Thiamin diphosphate <=> 3-Methyl-1-hydroxybutyl-ThPP + CO2 (R07601, EC 1.2.4.4). Catalysed by 2-oxoisovalerate dehydrogenase E1 component subunit alpha: G7067_03020, pdhA; 2-oxoisovalerate dehydrogenase E1 component subunit beta: G7067_03025, G7067_03405.
Links 3-Methyl-1-hydroxybutyl-ThPP + Enzyme N6-(lipoyl)lysine and Thiamin diphosphate + [Dihydrolipoyllysine-residue (2-methylpropanoyl)transferase] S-(3-methylbutanoyl)dihydrolipoyllysine. 3-Methyl-1-hydroxybutyl-ThPP + Enzyme N6-(lipoyl)lysine <=> [Dihydrolipoyllysine-residue (2-methylpropanoyl)transferase] S-(3-methylbutanoyl)dihydrolipoyllysine + Thiamin diphosphate (R07602, EC 1.2.4.4). Catalysed by 2-oxoisovalerate dehydrogenase E1 component subunit alpha: G7067_03020, pdhA; 2-oxoisovalerate dehydrogenase E1 component subunit beta: G7067_03025, G7067_03405.
Links Thiamin diphosphate + (S)-3-Methyl-2-oxopentanoic acid and 2-Methyl-1-hydroxybutyl-ThPP. (S)-3-Methyl-2-oxopentanoic acid + Thiamin diphosphate <=> 2-Methyl-1-hydroxybutyl-ThPP + CO2 (R07603, EC 1.2.4.4). Catalysed by 2-oxoisovalerate dehydrogenase E1 component subunit alpha: G7067_03020, pdhA; 2-oxoisovalerate dehydrogenase E1 component subunit beta: G7067_03025, G7067_03405.
Links 2-Methyl-1-hydroxybutyl-ThPP + Enzyme N6-(lipoyl)lysine and Thiamin diphosphate + [Dihydrolipoyllysine-residue (2-methylpropanoyl)transferase] S-(2-methylbutanoyl)dihydrolipoyllysine. 2-Methyl-1-hydroxybutyl-ThPP + Enzyme N6-(lipoyl)lysine <=> [Dihydrolipoyllysine-residue (2-methylpropanoyl)transferase] S-(2-methylbutanoyl)dihydrolipoyllysine + Thiamin diphosphate (R07604, EC 1.2.4.4). Catalysed by 2-oxoisovalerate dehydrogenase E1 component subunit alpha: G7067_03020, pdhA; 2-oxoisovalerate dehydrogenase E1 component subunit beta: G7067_03025, G7067_03405.
[Dihydrolipoyllysine-residue succinyltransferase] S-succinyldihydrolipoyllysine => Succinyl-CoA + Enzyme N6-(dihydrolipoyl)lysine. Succinyl-CoA + Enzyme N6-(dihydrolipoyl)lysine <=> CoA + [Dihydrolipoyllysine-residue succinyltransferase] S-succinyldihydrolipoyllysine (R02570, EC 2.3.1.61). Catalysed by multifunctional 2-oxoglutarate metabolism enzyme: G7067_06500.
(R)-Lipoate => Lipoyl-AMP. ATP + (R)-Lipoate <=> Diphosphate + Lipoyl-AMP (R07770, EC 6.3.1.20). Catalysed by lipoate---protein ligase: G7067_03430.
Octanoic acid => [Lipoyl-carrier protein E2]-N6-octanoyl-L-lysine. ATP + Octanoic acid + Lipoyl-carrier protein E2 <=> [Lipoyl-carrier protein E2]-N6-octanoyl-L-lysine + AMP + Diphosphate (R12429, EC 6.3.1.20). Catalysed by lipoate---protein ligase: G7067_03430.
(R)-Lipoate => Lipoylprotein. ATP + (R)-Lipoate + Glycine cleavage system H <=> Lipoylprotein + AMP + Diphosphate (R12433, EC 6.3.1.20). Catalysed by lipoate---protein ligase: G7067_03430.
Dihydrolipoate => Dihydrolipoyl-AMP. ATP + Dihydrolipoate <=> Dihydrolipoyl-AMP + Diphosphate (R12434). Catalysed by lipoate---protein ligase: G7067_03430.
(R)-Lipoate => Enzyme N6-(lipoyl)lysine. ATP + (R)-Lipoate + Lipoyl-carrier protein E2 <=> Enzyme N6-(lipoyl)lysine + AMP + Diphosphate (R12449, EC 6.3.1.20). Catalysed by lipoate---protein ligase: G7067_03430.

[Modules complete in this genome]
Glycine cleavage system (M00621)
Lipoic acid biosynthesis, plants and bacteria, octanoyl-ACP => dihydrolipoyl-E2/H (M00881)
